Mycolic acid biosynthesis in Mycobacterium bourgelatii

Class: Lipid metabolism. Proteins placed by automatic annotation (unreviewed entries).

Member: enoyl-[acyl-carrier-protein] reductase (NADH) (EC 1.3.1.9). Genes: inhA (MBOU_22410, A0A7I9YNF4)
  a 2,3-saturated acyl-CoA + NAD(+) = a (2E)-enoyl-CoA + NADH + H(+) [RHEA:18177]
  a 2,3-saturated acyl-[ACP] + NAD(+) = a (2E)-enoyl-[ACP] + NADH + H(+) [RHEA:10240]
Other members. Genes: kasA (MBOU_33640, A0A7I9YRY5), kasB (MBOU_33650, A0A7I9YS25)
